Organism: Glycine soja
Source: PlantRegMap
Method: promoter motif matches that lie in conserved elements or pass the FunTFBS conservation filter

Targets with a functional binding site (FunTFBS) (12):
glysoja_000362, glysoja_021902, glysoja_021901, glysoja_021224, glysoja_024154, glysoja_009333, glysoja_028625, glysoja_047963, glysoja_046727, glysoja_024662, glysoja_008927, glysoja_047962

Targets with a motif in a conserved element (51):
glysoja_000366, glysoja_000556, glysoja_002659, glysoja_002912, glysoja_003024, glysoja_003115, glysoja_003443, glysoja_004504, glysoja_005679, glysoja_007794, glysoja_008355, glysoja_008656, glysoja_009651, glysoja_009947, glysoja_012328, glysoja_012686, glysoja_013293, glysoja_015695, glysoja_019526, glysoja_019639, glysoja_019691, glysoja_019793, glysoja_020442, glysoja_021431, glysoja_022414,
glysoja_022535, glysoja_025152, glysoja_025893, glysoja_027444, glysoja_029076, glysoja_029291, glysoja_029460, glysoja_029957, glysoja_030870, glysoja_031401, glysoja_031443, glysoja_031853, glysoja_032129, glysoja_032349, glysoja_035419, glysoja_036185, glysoja_036186, glysoja_037107, glysoja_039472, glysoja_041164, glysoja_042870, glysoja_046215, glysoja_047492, glysoja_047677, glysoja_047992,
glysoja_048511

Regulon: glysoja_014151 targets
